FAD biosynthesis in Scleropages formosus

Class: Cofactor biosynthesis. Proteins placed by automatic annotation (unreviewed entries).

Sub-pathway: FAD from FMN
Step 1 of 1: FAD synthase (EC 2.7.7.2). Genes: flad1 (A0A0P7Z9P4)
  FMN + ATP + H(+) = FAD + diphosphate [RHEA:17237]
